Alpha-ribazole biosynthesis in Dorea longicatena

Class: Nucleoside biosynthesis. Proteins placed by automatic annotation (unreviewed entries).

Sub-pathway: alpha-ribazole from 5,6-dimethylbenzimidazole
Step 1 of 2: nicotinate-nucleotide--dimethylbenzimidazole phosphoribosyltransferase (EC 2.4.2.21). Genes: cobT (DW265_07735, A0A414S4D5)
  5,6-dimethylbenzimidazole + nicotinate beta-D-ribonucleotide = alpha-ribazole 5'-phosphate + nicotinate + H(+) [RHEA:11196]
